EMBL GEMs Xanthomonas maliensis M97: Cysteine Metabolism
Organism: Xanthomonas maliensis M97
12 reactions and 17 genes.
The model file names no subsystems; reactions are grouped by the subsystem or pathway that their identifiers have in BiGG, VMH, KEGG or MetaCyc, so a group may be only a fragment of its pathway.

- Cys-Gly + H2O → L-Cysteine + Glycine in the cytosol. Alanyl aminopeptidase (cys-gly) (EC 3.4.13.18), encoded by WP_022974352.1 or WP_022974593.1 or WP_031339361.1.
- O-Acetyl-L-serine + Reduced thioredoxin + Thiosulfate ⇌ Acetate + L-Cysteine + H+ + Sulfite + Oxidized thioredoxin in the cytosol. Cysteine synthase  Thiosulfate (EC 2.5.1.47, 2.5.1.49, 4.2.99.8), encoded by WP_022970885.1.
- ATP + GTP + H2O + Sulfate → Adenosine 5'-phosphosulfate + GDP + Phosphate + Diphosphate in the cytosol. Sulfate adenyltransferase (EC 2.7.7.4), encoded by WP_022974251.1.
- Adenosine 5'-phosphosulfate + ATP → ADP + H+ + 3'-Phosphoadenylyl sulfate in the cytosol. Adenylyl-sulfate kinase (EC 2.7.1.25), encoded by WP_022973927.1.
- 3'-Phosphoadenylyl sulfate + Reduced thioredoxin → 2 H+ + Adenosine 3',5'-bisphosphate + Sulfite + Oxidized thioredoxin in the cytosol. Phosphoadenylyl-sulfate reductase (thioredoxin) (EC 1.8.4.8), encoded by WP_022973310.1 or WP_031338485.1 or WP_052172222.1 or (WP_022973971.1 and WP_031338485.1) or (WP_031338485.1 and WP_052172222.1).
- H2O + Adenosine 3',5'-bisphosphate → AMP + Phosphate in the cytosol. 3',5'-bisphosphate nucleotidase (EC 3.1.3.7), encoded by WP_022973900.1.
- Glutaredoxin (reduced) + 3'-Phosphoadenylyl sulfate → Glutaredoxin (oxidized) + 2 H+ + Adenosine 3',5'-bisphosphate + Sulfite in the cytosol. Phosphoadenylyl-sulfate reductase (glutaredoxin) (EC 1.8.4.8), encoded by WP_022974239.1 or WP_022974514.1 or WP_031338485.1 or (WP_022974239.1 and WP_031338485.1) or (WP_022974514.1 and WP_031338485.1).
- Acetyl-CoA + L-Serine ⇌ O-Acetyl-L-serine + Coenzyme A in the cytosol. Serine O-acetyltransferase (EC 2.3.1.30), encoded by WP_022971789.1 or WP_022973135.1.
- O-Acetyl-L-serine + Hydrogen sulfide → Acetate + L-Cysteine + H+ in the cytosol. Cysteine synthase (EC 2.5.1.65), encoded by WP_022970885.1 or WP_022973546.1.
- O-Acetyl-L-serine + Hydrogen sulfide → Acetate + L-Cysteine in the cytosol. Cysteine synthase (EC 2.5.1.47, 2.5.1.65), encoded by WP_022970885.1.
- O-Acetyl-L-serine + Thiosulfate → Acetate + S-Sulfo-L-cysteine in the cytosol. O-acetyl-L-serine sulfhydrylase (EC 2.5.1.47), encoded by WP_022970885.1 or WP_022972634.1.
- 2 Reduced glutathione + S-Sulfo-L-cysteine → L-Cysteine + Oxidized glutathione + H+ + Sulfite in the cytosol. S-sulfo-L-cysteine sulfite lyase, no gene assigned.